C5-Branched dibasic acid metabolism - Chlorobium limicola
KEGG pathway cli00660
Organism: Chlorobium limicola (Prokaryotes > Bacteria > Chlorobiota > Chlorobium)
Genes are placed on KEGG's reference pathway by orthology. The organism may not use every step.
Class: Metabolism > Carbohydrate metabolism

[Isoleucine biosynthesis, pyruvate => 2-oxobutanoate (module M00535, partly present)]
Step 1: Pyruvate => (R)-2-Methylmalate. Reaction R07399. No gene is listed for this step.
Step 2: (R)-2-Methylmalate <=> 2-Methylmaleate. (R)-2-Methylmalate <=> 2-Methylmaleate + H2O (R03896, EC 4.2.1.35). Catalysed by 3-isopropylmalate/(R)-2-methylmalate dehydratase large subunit: Clim_0737; 3-isopropylmalate/(R)-2-methylmalate dehydratase small subunit: Clim_0736.
Step 3: 2-Methylmaleate <=> D-erythro-3-Methylmalate. 2-Methylmaleate + H2O <=> D-erythro-3-Methylmalate (R03898, EC 4.2.1.35). Catalysed by 3-isopropylmalate/(R)-2-methylmalate dehydratase large subunit: Clim_0737; 3-isopropylmalate/(R)-2-methylmalate dehydratase small subunit: Clim_0736.
Step 4: D-erythro-3-Methylmalate <=> 2-Oxobutanoate. 2-Oxobutanoate + CO2 + NADH + H+ <=> D-erythro-3-Methylmalate + NAD+ (R00994, EC 1.1.1.85). Catalysed by 3-isopropylmalate dehydrogenase: Clim_0738.

[Further reactions]
- Pyruvate => (S)-2-Acetolactate. (S)-2-Acetolactate + CO2 <=> 2 Pyruvate (R00226, EC 2.2.1.6). Catalysed by acetolactate synthase I/II/III large subunit: Clim_0741; acetolactate synthase I/III small subunit: Clim_0740.
- Itaconate <=> Itaconyl-CoA. ATP + Itaconate + CoA <=> ADP + Orthophosphate + Itaconyl-CoA (R02404, EC 6.2.1.5). Catalysed by succinyl-CoA synthetase alpha subunit: Clim_0333; succinyl-CoA synthetase beta subunit: Clim_1943.
